A pathway in Canis familiaris.

Interactions:
- TCF3:LEF1 complex drives transcription or translation of (MYC, PPARD, CCND1, SALL4)
- WIF1 -| WNT1
- DKK1 -| LRP5
- FLT3 -> FZD6
- FLT3 -> AKT1 {P}
- FZD6 -| GSK3B {P}:APC:CSNK1A1:AXIN2 complex
- GSK3B {P}:APC:CSNK1A1:AXIN2 complex stimulates CTNNB1 {P}
- GSK3B {P}:APC:CSNK1A1:AXIN2 complex -| JUP:CTNNB1 complex
- CTNNB1 {P} -> Proteosomal Degradation
- JUP:CTNNB1 complex -> BCL9:PYGO1:JUP:CTNNB1 complex
- AKT1 {P} stimulates GSK3B {P}:APC:CSNK1A1:AXIN2 complex
- AML1:RUNX1T1 complex stimulates JUP:CTNNB1 complex
- RARA:PML complex stimulates JUP:CTNNB1 complex
- ZBTB16:RARA complex stimulates JUP:CTNNB1 complex
- SALL4 [nucleus] stimulates JUP:CTNNB1 complex
- Grg (Groucho-related repressors) [nucleus] -| TCF3:LEF1 complex

Genes and proteins (26): JUP, DKK1, MYC, TCF3, LEF1, PPARD, GSK3B, FZD6, WNT1, RARA, ZBTB16, CCND1, BCL9, RUNX1T1, FLT3, PML, AKT1, CTNNB1, LRP6, APC, CSNK1A1, LRP5, WIF1, AXIN2, SALL4, PYGO1

Pathway name: Wnt/beta-catenin signaling in leukemia
Organism: Canis familiaris. WikiPathways WP3658.
This pathway was inferred from Homo sapiens pathway WP3658.gpml (WP3658_r138852) with a 96.0% conversion rate.
Classified as: leukemia; altered Wnt signaling pathway

The Wnt/Beta-catenin pathway mediates the transcription of proteins important for maintenance and growth of hematopoietic stem cells. The inhibition of Wnt leads to protein degradation through Beta-Catenin activation by the Axin/APC/CK1/GSK3B protein complex. This pathway is based on figure 5 from Misaghian et al.

Proteins on this pathway have targeted assays available via the CPTAC Assay Portal.

Diagram labels: Methylation of WIF1 promoter in Leukemia; Absence of Wnt Pathway Activation; Activation of Wnt Pathway; Transcription
Notes on components:
- DKK1: DKK Not Specified
- TCF3: TCF Not Specified
- LEF1: LEF Not Specified
- FZD6: Frizzled Not Specified
- WNT1: Wnt Not Specified
- AKT1 {P}: Akt Not Specified
- PYGO1: PYGO Not Specified
References:
- Misaghian N et al. (2009) Targeting the leukemic stem cell: the Holy Grail of leukemia therapy. Leukemia. PMID 18800146